MapMan bin: Cell wall organisation > hemicellulose > xylan > biosynthesis > xylosyltransferase activities > xylosyltransferase (IRX9)
Species: Arabidopsis thaliana
Database: MapMan bin assignment (PLAZA 5.0)
Identifier: 21.2.2.1.3.1
Parent bin: Cell wall organisation > hemicellulose > xylan > biosynthesis > xylosyltransferase activities

Genes assigned to this bin (2):
- IRX9 (Nucleotide-diphospho-sugar transferases superfamily protein)
- IRX9-L (Nucleotide-diphospho-sugar transferases superfamily protein)
